Organism: Phoenix dactylifera

Inferred computationally, by protein orthology, from the curated rice pathway; names of forms and residue numbers follow that pathway's proteins.

Steps, following the curated links (steps without a link are placed after those that make their inputs):

Reaction 1: 4,4-dimethyl-5alpha-cholesta-8,24-dien-3-beta-ol+NAD(P)H+O2->4alpha-hydroxymethyl-4beta-methyl-5alpha-cholesta-8,24-dien-3beta-ol+NAD(P)++H2O
Inputs: 4,4-dimethyl-5alpha-cholesta-8,24-dien-3-beta-ol + NAD(P)H + O2
Outputs: 4alpha-hydroxymethyl-4beta-methyl-5alpha-cholesta-8,24-dien-3beta-ol + NAD(P)+ + H2O
Compartment: cytosol
Where:
  NAD(P)H = any of NADH, NADPH
  NAD(P)+ = any of NAD+, NADP+
Followed by: step 2

Reaction 2: 4alpha-hydroxymethyl-4beta-methyl-5alpha-cholesta-8,24-dien-3beta-ol+NAD(P)H+O2->4alpha-formyl-4beta-methyl-5alpha-cholesta-8,24-dien-3beta-ol+NAD(P)++H2O
Inputs: 4alpha-hydroxymethyl-4beta-methyl-5alpha-cholesta-8,24-dien-3beta-ol + O2 + NAD(P)H
Outputs: 4alpha-formyl-4beta-methyl-5alpha-cholesta-8,24-dien-3beta-ol + NAD(P)+ + 2 H2O
Compartment: cytosol
Followed by: step 3

Reaction 3: 4alpha-formyl-4beta-methyl-5alpha-cholesta-8,24-dien-3beta-ol+NAD(P)H+O2->4alpha-carboxy-4beta-methyl-5alpha-cholesta-8,24-dien-3beta-ol+NAD(P)++H2O
Inputs: 4alpha-formyl-4beta-methyl-5alpha-cholesta-8,24-dien-3beta-ol + NAD(P)H + O2
Outputs: 4alpha-carboxy-4beta-methyl-5alpha-cholesta-8,24-dien-3beta-ol + NAD(P)+ + H2O
Compartment: cytosol
Catalysed by: Homologues of fatty acid hydroxylase (LOC_OS11G48020.1), C-4 methylsterol oxidase activity (EC 1.14.18.9)
Where:
  Homologues of fatty acid hydroxylase (LOC_OS11G48020.1) = any of PDK_30s877781g001, PDK_30s739721g001, PDK_30s772821g001

Reaction 4: 4-alpha-methyl zymosterol+NAD(P)H+O2->4alpha-hydroxymethyl-5alpha-cholesta-8,24-dien-3beta-ol+NAD(P)++H2O
Inputs: 4-alpha-methyl zymosterol + NAD(P)H + O2
Outputs: 4alpha-hydroxymethyl-5alpha-cholesta-8,24-dien-3beta-ol + NAD(P)+ + H2O
Compartment: cytosol
Followed by: step 5

Reaction 5: 4alpha-hydroxymethyl-5alpha-cholesta-8,24-dien-3beta-ol+NAD(P)H+O2->4alpha-formyl-5alpha-cholesta-8,24-dien-3beta-ol+NAD(P)++H2O
Inputs: 4alpha-hydroxymethyl-5alpha-cholesta-8,24-dien-3beta-ol + NAD(P)H + O2
Outputs: 4alpha-formyl-5alpha-cholesta-8,24-dien-3beta-ol + NAD(P)+ + 2 H2O
Compartment: cytosol
Followed by: step 6

Reaction 6: 4alpha-formyl-5alpha-cholesta-8,24-dien-3beta-ol+NAD(P)H+O2->4alpha-carboxy-5alpha-cholesta-8,24-dien-3beta-ol+NAD(P)++H2O
Inputs: 4alpha-formyl-5alpha-cholesta-8,24-dien-3beta-ol + NAD(P)H + O2
Outputs: 4alpha-carboxy-5alpha-cholesta-8,24-dien-3beta-ol + NAD(P)+ + H2O
Compartment: cytosol

Reaction 7: Farnesyl-diphosphate farnesyltransferase
Inputs: FAPP
Outputs: PPi + PSQPP
Compartment: cytosol
Catalysed by: PDK_30s805141g009, obsolete farnesyl-diphosphate farnesyltransferase activity (EC 2.5.1.21)
Where:
  FAPP = 2-trans,6-trans-farnesyl diphosphate(3-)
  PSQPP = presqualene diphosphate
Followed by: step 8

Reaction 8: presqualene diphosphate+NAD(P)H->squalene+NAD(P)++diphosphate
Inputs: PSQPP + NAD(P)H
Outputs: SQNE + NAD(P)+ + PPi
Compartment: cytosol
Catalysed by: PDK_30s805141g009, obsolete farnesyl-diphosphate farnesyltransferase activity (EC 2.5.1.21)
Where:
  SQNE = squalene

Reaction 9: zymosterol->5alpha-cholesta-7,24-dien-3beta-ol
Inputs: ZSOL
Outputs: 5alpha-cholesta-7,24-dien-3beta-ol
Compartment: cytosol
Catalysed by: PDK_30s924911g001, cholestenol delta-isomerase activity (EC 5.3.3.5)
Where:
  ZSOL = zymosterol

Genes (5): PDK_30s739721g001, PDK_30s772821g001, PDK_30s805141g009, PDK_30s877781g001, PDK_30s924911g001

These steps make up the pathway: Cholesterol biosynthesis I
Plant Reactome R-PDA-1119559; GO: obsolete cholesterol biosynthetic process via lathosterol (GO:0033490)

Parent pathway: Fatty acid and lipid metabolism